Transport, Outer Membrane Porin in Collinsella bouchesdurhonensis Marseille P3296
Subsystem of EMBL GEMs Collinsella bouchesdurhonensis Marseille P3296, a genome-scale metabolic model of Collinsella bouchesdurhonensis Marseille P3296. It holds 19 reactions and 1 gene.
The model file names no subsystems; reactions are grouped by the subsystem or pathway that their identifiers have in BiGG, VMH, KEGG or MetaCyc, so a group may be only a fragment of its pathway.

1. 3 hydroxyphenylacetic acid transport via diffusion extracellular to periplasm (3hoxpactex)
   3 Hydroxyphenylacetic acid [extracellular space] <=> 3 Hydroxyphenylacetic acid [periplasm]
   Genes: BQ9843_RS06425 [WP_075844371_1]

2. Adenine transport via diffusion (extracellular to periplasm) (ADEtex)
   Adenine [extracellular space] <=> Adenine [periplasm]

3. L-arginine transport via diffusion (extracellular to periplasm) (ARGtex)
   L-Arginine [extracellular space] <=> L-Arginine [periplasm]

4. Cadmium (Cd+2) transport via diffusion (extracellular to periplasm) (CD2tex)
   Cadmium [extracellular space] <=> Cadmium [periplasm]

5. Copper (Cu+2) transport via diffusion (extracellular to periplasm) (CU2tex)
   Cu2+ [extracellular space] <=> Cu2+ [periplasm]

6. L-cysteine transport via diffusion (extracellular to periplasm) (CYStex)
   L-Cysteine [extracellular space] <=> L-Cysteine [periplasm]

7. D-arabinose transport via diffusion (extracellular to periplasm) (DARBtex)
   D Arabinose [extracellular space] <=> D Arabinose [periplasm]
   Genes: BQ9843_RS06425 [WP_075844371_1]

8. Iron (II) transport via diffusion (extracellular to periplasm) (FE2tex)
   Fe2+ [extracellular space] <=> Fe2+ [periplasm]

9. L-fucose transport via diffusion (extracellular to periplasm) (FUCtex)
   L-Fucose [extracellular space] <=> L-Fucose [periplasm]

10. L-galactonate transport via diffusion (extracellular to periplasm) (GALCTNLtex)
   L-Galactonate [extracellular space] <=> L-Galactonate [periplasm]

11. H2O transport via diffusion (extracellular to periplasm) (H2Otex)
   H2O [extracellular space] <=> H2O [periplasm]
   Genes: none (spontaneous)

12. Potassium transport via diffusion (extracellular to periplasm) (Ktex)
   Potassium [extracellular space] <=> Potassium [periplasm]

13. L-lysine transport via diffusion (extracellular to periplasm) (LYStex)
   L-Lysine [extracellular space] <=> L-Lysine [periplasm]

14. Magnesium (Mg+2) transport via diffusion (extracellular to periplasm) (MG2tex)
   Magnesium [extracellular space] <=> Magnesium [periplasm]

15. Ammonia transport via diffusion (extracellular to periplasm) (NH4tex)
   Ammonium [extracellular space] <=> Ammonium [periplasm]
   Genes: none (spontaneous)

16. Nitrite transport via diffusion (extracellular to periplasm) (NO2tex)
   Nitrite [extracellular space] <=> Nitrite [periplasm]

17. Putrescine transport via diffusion (extracellular to periplasm) (PTRCtex)
   Putrescine [extracellular space] <=> Putrescine [periplasm]

18. L-tryptophan transport via diffusion (extracellular to periplasm) (TRPtex)
   L-Tryptophan [extracellular space] <=> L-Tryptophan [periplasm]

19. Zinc (Zn+2) transport via diffusion (extracellular to periplasm) (Zn2tex)
   Zinc [extracellular space] <=> Zinc [periplasm]